Lipid IV(A) biosynthesis in Metapseudomonas resinovorans NBRC 106553

Class: Glycolipid biosynthesis. Proteins placed by automatic annotation (unreviewed entries).

Sub-pathway: lipid IV(A) from (3R)-3-hydroxytetradecanoyl-[acyl-carrier-protein] and UDP-N-acetyl-alpha-D-glucosamine
Step 2 of 6: UDP-3-O-acyl-N-acetylglucosamine deacetylase (EC 3.5.1.108). Genes: lpxC (PCA10_10840, S6AS01)
  a UDP-3-O-[(3R)-3-hydroxyacyl]-N-acetyl-alpha-D-glucosamine + H2O = a UDP-3-O-[(3R)-3-hydroxyacyl]-alpha-D-glucosamine + acetate [RHEA:67816]
Step 4 of 6: UDP-2,3-diacylglucosamine diphosphatase (EC 3.6.1.54). Genes: lpxH (PCA10_36920, S6BJP8)
  UDP-2-N,3-O-bis[(3R)-3-hydroxytetradecanoyl]-alpha-D-glucosamine + H2O = 2-N,3-O-bis[(3R)-3-hydroxytetradecanoyl]-alpha-D-glucosaminyl 1-phosphate + UMP + 2 H(+) [RHEA:25213]
Step 6 of 6: tetraacyldisaccharide 4'-kinase (EC 2.7.1.130). Genes: lpxK (PCA10_21460, S6AQ52)
  a lipid A disaccharide + ATP = a lipid IVA + ADP + H(+) [RHEA:67840]
